# Predicted complex ROBO3-UBE2E1
Organism: Homo sapiens
Complex Portal accession: CPX-25384

Components:
1. UBE2E1 (Ubiquitin-conjugating enzyme E2 E1, UniProt P51965)
2. ROBO3 (Roundabout homolog 3, UniProt Q96MS0)

hu.MAP: huMAP3_00725.1
Evidence: machine learning method evidence used in automatic assertion (ECO:0008004)